MapMan bin: Redox homeostasis > enzymatic reactive oxygen scavenging > superoxide dismutase activities > copper chaperone (CCS)
Species: Zoysia japonica ssp. nagirizaki
Database: MapMan bin assignment (PLAZA 5.0)
Identifier: 10.2.1.4
Parent bin: Redox homeostasis > enzymatic reactive oxygen scavenging > superoxide dismutase activities

Genes assigned to this bin (1):
- Zjn_sc00023.1.g00780.1.sm.mkhc
